Organism: Nicoletella semolina. Proteins placed by automatic annotation (unreviewed entries).

Other members. Genes: EV693_11411 (A0A4R2N5F9)

Pathway: L-tyrosine biosynthesis (amino-acid biosynthesis) in Nicoletella semolina.
